Chorismate biosynthesis in Gillisia limnaea DSM 15749

Class: Metabolic intermediate biosynthesis. Proteins placed by automatic annotation (unreviewed entries).

Sub-pathway: chorismate from D-erythrose 4-phosphate and phosphoenolpyruvate
Step 3 of 7: 3-dehydroquinate dehydratase (EC 4.2.1.10). Genes: aroQ (Gilli_0503, H2BZ86)
  3-dehydroquinate = 3-dehydroshikimate + H2O [RHEA:21096]
Step 5 of 7: shikimate kinase (EC 2.7.1.71). Genes: aroK (Gilli_2877, H2C073)
  shikimate + ATP = 3-phosphoshikimate + ADP + H(+) [RHEA:13121]
Step 6 of 7: 3-phosphoshikimate 1-carboxyvinyltransferase (EC 2.5.1.19). Genes: aroA (Gilli_1130, H2BVS1)
  3-phosphoshikimate + phosphoenolpyruvate = 5-O-(1-carboxyvinyl)-3-phosphoshikimate + phosphate [RHEA:21256]
Step 7 of 7: chorismate synthase (EC 4.2.3.5). Genes: aroC (Gilli_0522, H2BZA5)
  5-O-(1-carboxyvinyl)-3-phosphoshikimate = chorismate + phosphate [RHEA:21020]
